EMBL GEMs Corynebacterium vitaeruminis DSM 20294: Inorganic Ion Transport and Metabolism
Organism: Corynebacterium vitaeruminis DSM 20294
35 reactions and 15 genes.
The model file names no subsystems; reactions are grouped by the subsystem or pathway that their identifiers have in BiGG, VMH, KEGG or MetaCyc, so a group may be only a fragment of its pathway.

1. Chloride transport out via proton antiport (2:1) (periplasm) (CLt3_2pp)
   H+ [cytosol] + 2 Chloride [periplasm] -> 2 Chloride [cytosol] + H+ [periplasm]
   Genes: WP_081751499.1

2. Glycosyl transferase (ENTERGLCT1)
   Enterochelin + UDPglucose -> H+ + UDP + Enterobactin monoglycosylated  (cytosol)

3. Glycosyl transferase (ENTERGLCT2)
   UDPglucose + Enterobactin monoglycosylated -> H+ + UDP + Salmochelin-S4  (cytosol)

4. FMNH2-dependent monooxygenase (FDMO), EC 1.14.14.5
   Reduced FMN + Isethionic acid + O2 -> FMN + Glycolaldehyde + H+ + H2O + Sulfite  (cytosol)
   Genes: WP_025251485.1

5. FMNH2-dependent monooxygenase (methanesulfonate) (FDMO2), EC 1.14.14.5
   Reduced FMN + Methanesulfonate + O2 -> Formaldehyde + FMN + H+ + H2O + Sulfite  (cytosol)
   Genes: WP_025251485.1

6. FMNH2-dependent monooxygenase (ethanesulfonate) (FDMO3)
   Ethanesulfonate + Reduced FMN + O2 -> Acetaldehyde + FMN + H+ + H2O + Sulfite  (cytosol)
   Genes: WP_025251485.1

7. FMNH2-dependent monooxygenase (butanesulfonate) (FDMO4), EC 1.14.14.5
   Butanesulfonate + Reduced FMN + O2 -> Butanal + FMN + H+ + H2O + Sulfite  (cytosol)
   Genes: WP_025251485.1

8. Enterochelin transport (secretion periplasm) (FEENTERtex)
   Enterochelin [periplasm] + H+ [periplasm] -> H+ [cytosol] + Enterochelin [extracellular space]
   Genes: WP_025253533.1

9. Hydrogen sulfide oxidation (H2SO)
   Hydrogen sulfide + 2 O2 -> 2 H+ + Sulfate  (cytosol)

10. Sodium transport out via proton antiport (cytoplasm to periplasm) (NAt3pp)
   Sodium [cytosol] + H+ [periplasm] -> H+ [cytosol] + Sodium [periplasm]
   Genes: WP_025252757.1 or WP_034648790.1

11. Ammonia reversible transport (periplasm) (NH4tpp)
   Ammonium [periplasm] <-> Ammonium [cytosol]
   Genes: none (spontaneous)

12. O2 transport via diffusion (periplasm) (O2tpp)
   O2 [periplasm] <-> O2 [cytosol]
   Genes: none (spontaneous)

13. Salmochelin S4 transport secretion periplasm (SALCHS4tex)
   H+ [periplasm] + Salmochelin-S4 [periplasm] -> H+ [cytosol] + Salmochelin-S4 [extracellular space]

14. Cadmium (Cd+2) ABC transporter (periplasm) (CD2abcpp), EC 3.6.3.46
   ATP [cytosol] + Cadmium [cytosol] + H2O [cytosol] -> ADP [cytosol] + H+ [cytosol] + Phosphate [cytosol] + Cadmium [periplasm]
   Genes: WP_025253454.1

15. Cadmium (+2) transport in via permease (no H+) (CD2tpp)
   Cadmium [periplasm] -> Cadmium [cytosol]
   Genes: WP_025252453.1

16. Cadmium (Cd+2) transport out via proton antiport (periplasm) (CD2t3pp)
   Cadmium [cytosol] + H+ [periplasm] -> H+ [cytosol] + Cadmium [periplasm]
   Genes: WP_025252558.1 or WP_025252641.1

17. Cobalt (Co+2) ABC transporter (periplasm) (COBALT2abcpp)
   ATP [cytosol] + Co2+ [cytosol] + H2O [cytosol] -> ADP [cytosol] + H+ [cytosol] + Phosphate [cytosol] + Co2+ [periplasm]
   Genes: WP_025253454.1 or WP_025253764.1

18. Cobalt transport in via permease (no H+) (COBALT2tpp)
   Co2+ [periplasm] -> Co2+ [cytosol]
   Genes: WP_025252453.1

19. Cobalt (Co+2) transport out via proton antiport (periplasm) (COBALT2t3pp)
   Co2+ [cytosol] + H+ [periplasm] -> H+ [cytosol] + Co2+ [periplasm]
   Genes: WP_025252558.1 or WP_025252641.1

20. Copper (Cu+2) ABC transporter (periplasm) (CU2abcpp), EC 3.6.3.4
   ATP [cytosol] + Cu2+ [cytosol] + H2O [cytosol] -> ADP [cytosol] + H+ [cytosol] + Phosphate [cytosol] + Cu2+ [periplasm]
   Genes: WP_025253454.1

21. Copper transport in via permease (no H+) (CU2tpp)
   Cu2+ [periplasm] -> Cu2+ [cytosol]
   Genes: WP_025252453.1

22. Iron (II) transport via ABC system (periplasm) (FE2abcpp)
   ATP [cytosol] + H2O [cytosol] + Fe2+ [periplasm] -> ADP [cytosol] + Fe2+ [cytosol] + H+ [cytosol] + Phosphate [cytosol]
   Genes: WP_025252857.1 or WP_025253361.1

23. Iron (Fe+2) transport out via proton antiport (periplasm) (FE2t3pp)
   Fe2+ [cytosol] + H+ [periplasm] -> H+ [cytosol] + Fe2+ [periplasm]
   Genes: WP_025252558.1

24. Iron (II) transport in via proton symport (periplasm) (FE2t2pp)
   Fe2+ [periplasm] + H+ [periplasm] -> Fe2+ [cytosol] + H+ [cytosol]
   Genes: WP_025252559.1

25. Iron (+2) transport in via permease (no H+) (FE2tpp)
   Fe2+ [periplasm] -> Fe2+ [cytosol]
   Genes: WP_025252453.1

26. Ferroxidase (FEROpp), EC 1.16.3.1
   4 Fe2+ + 4 H+ + O2 -> 4 Fe3+ + 2 H2O  (periplasm)

27. Potassium transport in via proton symport (periplasm) (Kt2pp)
   H+ [periplasm] + Potassium [periplasm] -> H+ [cytosol] + Potassium [cytosol]
   Genes: WP_051483435.1

28. Potassium transport out via proton antiport (periplasm) (Kt3pp)
   Potassium [cytosol] + H+ [periplasm] -> H+ [cytosol] + Potassium [periplasm]
   Genes: WP_034648790.1 or WP_051483435.1

29. Manganese (Mn+2) transport out via proton antiport (periplasm) (MN2t3pp)
   Mn2+ [cytosol] + H+ [periplasm] -> H+ [cytosol] + Mn2+ [periplasm]
   Genes: WP_025252558.1 or WP_025252641.1

30. Manganese transport in via permease (no H+) (MN2tpp)
   Mn2+ [periplasm] -> Mn2+ [cytosol]
   Genes: WP_025252453.1

31. Nitrite transport in via proton symport, reversible (periplasm) (NO2t2rpp)
   H+ [periplasm] + Nitrite [periplasm] <-> H+ [cytosol] + Nitrite [cytosol]
   Genes: WP_025251918.1

32. Nitrate transport in via nitrite antiport (periplasm) (NO3t7pp)
   Nitrite [cytosol] + Nitrate [periplasm] -> Nitrate [cytosol] + Nitrite [periplasm]
   Genes: WP_025251918.1

33. Zinc (Zn+2) ABC transporter, efflux (periplasm) (ZN2abcpp), EC 3.6.3.5
   ATP [cytosol] + H2O [cytosol] + Zinc [cytosol] -> ADP [cytosol] + H+ [cytosol] + Phosphate [cytosol] + Zinc [periplasm]
   Genes: WP_025253454.1

34. Zinc transport in via permease (no H+) (ZN2tpp)
   Zinc [periplasm] -> Zinc [cytosol]
   Genes: WP_025252453.1

35. Zinc (Zn+2) transport out via proton antiport (periplasm) (ZN2t3pp)
   Zinc [cytosol] + H+ [periplasm] -> H+ [cytosol] + Zinc [periplasm]
   Genes: WP_025252558.1 or WP_025252641.1

Genes: WP_025253454.1, WP_025252558.1, WP_025252641.1, WP_025252453.1, WP_081751499.1, WP_025253764.1, WP_025251485.1, WP_025252857.1, WP_025253361.1, WP_025252559.1, WP_025253533.1, WP_051483435.1, WP_034648790.1, WP_025252757.1, WP_025251918.1